676727942 targets
Sisymbrium irio, PlantRegMap

Method: promoter scan with the factor's binding motif, no further support

Genes with the motif in their promoter (635):
676746428, 676720486, 676755220, 676759736, 676787572, 676748790, 676777022, 676774894, 676727312, 676755642, 676715838, 676734842, 676730450, 676759416, 676755314, 676787196, 676758664, 676725032, 676759622, 676699880, 676700758, 676740208, 676716718, 676729446, 676730780,
676705464, 676789210, 676732302, 676737592, 676773680, 676749114, 676720342, 676758914, 676780846, 676702800, 676785362, 676753002, 676715210, 676765302, 676765884, 676794976, 676713794, 676720814, 676790940, 676737836, 676768664, 676758320, 676732106, 676719954, 676761038,
676744718, 676742340, 676770768, 676760676, 676782796, 676777788, 676736614, 676710384, 676707810, 676746880, 676702232, 676711832, 676735158, 676781752, 676744934, 676770508, 676785890, 676777580, 676709608, 676731806, 676773406, 676717426, 676716450, 676769972, 676732104,
676775016, 676721440, 676752688, 676784598, 676779986, 676777384, 676762594, 676763452, 676745718, 676702696, 676782982, 676791692, 676761796, 676794608, 676786256, 676749852, 676788030, 676740414, 676725116, 676779694, 676709402, 676770422, 676770770, 676790720, 676727816,
676708638, 676774802, 676700392, 676749304, 676702556, 676751462, 676773160, 676757524, 676754842, 676745298, 676721746, 676726676, 676756382, 676739862, 676758796, 676711646, 676704064, 676728616, 676752986, 676730414, 676746506, 676764560, 676783708, 676761024, 676756352,
676726448, 676769458, 676773814, 676752742, 676714310, 676771958, 676733990, 676775336, 676754956, 676789442, 676777728, 676763010, 676734528, 676707544, 676783602, 676782970, 676750538, 676779708, 676739136, 676721744, 676769574, 676756082, 676756162, 676773732, 676732450,
676786182, 676721542, 676763502, 676724066, 676719356, 676717044, 676732102, 676697508, 676742000, 676793256, 676750762, 676722306, 676755822, 676736588, 676744184, 676759184, 676701686, 676750706, 676717374, 676702636, 676769954, 676711056, 676702720, 676794268, 676750250,
676788292, 676747584, 676711398, 676777718, 676715246, 676769052, 676781772, 676763528, 676727554, 676771462, 676715724, 676711168, 676740340, 676703934, 676730412, 676706802, 676714402, 676733158, 676786708, 676759946, 676702114, 676779944, 676747480, 676735924, 676733610,
676771688, 676791942, 676756662, 676722874, 676731276, 676753284, 676729522, 676756282, 676731108, 676751692, 676784436, 676725434, 676759944, 676777564, 676740618, 676741210, 676749706, 676784734, 676775250, 676776204, 676760502, 676737270, 676730202, 676751204, 676781348,
676768900, 676757192, 676735920, 676772758, 676724852, 676749708, 676788748, 676782940, 676705546, 676735156, 676788994, 676699422, 676741946, 676717240, 676753468, 676699346, 676725038, 676743474, 676742038, 676710022, 676741754, 676723168, 676698304, 676763786, 676701744,
676739316, 676791308, 676752016, 676740848, 676738844, 676735894, 676711442, 676794180, 676706542, 676727276, 676772074, 676701336, 676712508, 676709538, 676748606, 676765512, 676733696, 676713502, 676704912, 676706854, 676741566, 676733030, 676711080, 676771808, 676715146,
676782912, 676749106, 676710490, 676769720, 676772876, 676748578, 676769586, 676755214, 676725096, 676722238, 676780352, 676774606, 676794684, 676699272, 676765458, 676764814, 676759514, 676738330, 676712222, 676792188, 676711888, 676787640, 676794820, 676726600, 676701606,
676765824, 676714122, 676780528, 676712176, 676759870, 676707346, 676759956, 676790876, 676788768, 676719892, 676775778, 676720908, 676769174, 676750110, 676741438, 676765296, 676718746, 676713130, 676711252, 676788298, 676756934, 676753048, 676751202, 676771816, 676708636,
676732894, 676726118, 676754290, 676704948, 676764678, 676736126, 676723984, 676775400, 676763948, 676780562, 676793126, 676785698, 676714714, 676731280, 676735600, 676742868, 676781478, 676734726, 676708170, 676761272, 676757858, 676708924, 676755166, 676762134, 676766922,
676775454, 676733846, 676735544, 676712250, 676715598, 676725478, 676793560, 676710386, 676794444, 676755496, 676739232, 676717054, 676726800, 676724846, 676722646, 676787806, 676711626, 676775152, 676786722, 676707358, 676784000, 676732328, 676783034, 676698838, 676785318,
676777500, 676770130, 676753152, 676788574, 676788578, 676743502, 676721190, 676741076, 676709054, 676698432, 676791820, 676745882, 676776466, 676696142, 676729152, 676778666, 676698356, 676741998, 676783982, 676772562, 676726182, 676701974, 676781944, 676777266, 676749884,
676751864, 676770154, 676775830, 676745104, 676729916, 676732332, 676755576, 676714736, 676721998, 676720044, 676710358, 676772272, 676765470, 676715266, 676714778, 676792138, 676767826, 676736660, 676722772, 676754778, 676733800, 676754502, 676787174, 676729440, 676724828,
676740522, 676790788, 676791134, 676743402, 676718438, 676721550, 676735126, 676754000, 676710750, 676767824, 676714022, 676730798, 676791694, 676756752, 676777948, 676774510, 676786290, 676777430, 676782254, 676726326, 676772742, 676718928, 676696852, 676759912, 676708344,
676764662, 676741288, 676756668, 676735598, 676717116, 676737530, 676740698, 676707026, 676786814, 676764162, 676767106, 676710360, 676723990, 676758930, 676731808, 676779462, 676758366, 676771868, 676730946, 676728948, 676718348, 676735302, 676787460, 676718498, 676753492,
676732826, 676785794, 676784224, 676714238, 676708096, 676771122, 676757136, 676785338, 676766564, 676695616, 676748286, 676726196, 676695272, 676790838, 676766580, 676759962, 676714830, 676771484, 676755176, 676763734, 676715790, 676711198, 676788746, 676765240, 676747416,
676758090, 676719354, 676709468, 676794204, 676697234, 676709766, 676736104, 676787592, 676737252, 676703566, 676756920, 676702718, 676702712, 676736992, 676715620, 676775952, 676716534, 676718346, 676789446, 676720290, 676773308, 676739426, 676741750, 676794272, 676766852,
676744702, 676763518, 676762214, 676790128, 676770876, 676779474, 676757244, 676776938, 676702568, 676709614, 676710020, 676732304, 676766568, 676779762, 676721500, 676759378, 676733486, 676752144, 676784936, 676781368, 676702320, 676771206, 676734292, 676703690, 676774988,
676747738, 676772630, 676713030, 676712224, 676780596, 676703134, 676707726, 676711358, 676757428, 676752098, 676725286, 676734298, 676760506, 676769656, 676786548, 676768892, 676726498, 676736790, 676742342, 676711510, 676722620, 676769120, 676704140, 676730538, 676762440,
676747798, 676791940, 676736128, 676750478, 676731422, 676779770, 676781690, 676759670, 676790950, 676717150, 676793506, 676741040, 676751206, 676703936, 676707374, 676772914, 676717878, 676698868, 676739318, 676768688, 676716824, 676793686, 676770492, 676722564, 676708100,
676779340, 676741574, 676730686, 676785068, 676726460, 676761318, 676724290, 676702994, 676756306, 676742488, 676772938, 676732336, 676704132, 676792816, 676744552, 676765872, 676709694, 676711970, 676788906, 676774892, 676738104, 676707128, 676741860, 676780426, 676706770,
676706272, 676747714, 676785328, 676781898, 676706116, 676706570, 676738324, 676783130, 676696696, 676772462
